S-adenosyl-L-methionine biosynthesis in Actinomadura latina

Class: Amino-acid biosynthesis. Proteins placed by automatic annotation (unreviewed entries).

Sub-pathway: S-adenosyl-L-methionine from L-methionine
Step 1 of 1: methionine adenosyltransferase (EC 2.5.1.6). Genes: metK (HGB48_20915, A0A846Z039)
  L-methionine + ATP + H2O = S-adenosyl-L-methionine + phosphate + diphosphate [RHEA:21080]
